Ubiquinone and other terpenoid-quinone biosynthesis in unclassified Blautia (metagenomic species pangenome msp_0901)
Subsystem of Gut microbiome atlas model msp_0901, a genome-scale metabolic model of unclassified Blautia (metagenomic species pangenome msp_0901). It holds 7 reactions.
The model file names no subsystems; reactions are grouped by the subsystem or pathway that their identifiers have in BiGG, VMH, KEGG or MetaCyc, so a group may be only a fragment of its pathway.

1. L-Tyrosine:2-oxoglutarate aminotransferase, EC 2.6.1.1, 2.6.1.1, 2.6.1.9, 2.6.1.5, 2.6.1.57, 2.6.1.9
   2-Oxoglutarate + L-Tyrosine <=> L-Glutamate + p-hydroxyphenylpyruvate  (cytosol)

2. 2-octaprenyl-6-hydroxyphenol methylase, EC 2.1.1.64
   S-Adenosyl-L-methionine + 2-Octaprenyl-6-hydroxyphenol => S-Adenosyl-homocysteine + H+ + 2-Octaprenyl-6-methoxyphenol  (cytosol)

3. 3-demethylubiquinone-9 3-o-methyltransferase, EC 2.1.1.64
   S-Adenosyl-L-methionine + 2-Octaprenyl-3-methyl-5-hydroxy-6-methoxy-1,4-benzoquinone <=> S-Adenosyl-homocysteine + Ubiquinone-8  (cytosol)

4. S-adenosyl-L-methionine:3-polyprenylcatechol 1-O-methyltransferase, EC 2.1.1.-
   S-Adenosyl-L-methionine + 3-Polyprenylcatechol <=> S-Adenosyl-homocysteine + 2-Polyprenyl-6-methoxyphenol  (cytosol)

5. rxn03397, EC 2.1.1.-
   S-Adenosyl-L-methionine + 2-Octaprenyl-6-methoxy-1,4-benzoquinone => S-Adenosyl-homocysteine + H+ + 2-Octaprenyl-3-methyl-6-methoxy-1,4-benzoquinone  (cytosol)

6. rxn04674, EC 2.1.1.-
   S-Adenosyl-L-methionine + Demethylphylloquinone => S-Adenosyl-homocysteine + H+ + Vitamin K1  (cytosol)

7. s-adenosylmethione:2-demethylmenaquinol methyltransferase, EC 2.1.1.-
   S-Adenosyl-L-methionine + H+ + 2dmmq7 => S-Adenosyl-homocysteine + mql7  (cytosol)